MapMan bin: RNA processing > pre-RNA splicing > spliceosome-associated non-snRNP factor activities > splicing factor (RSZ32/33)
Species: Manihot esculenta
Database: MapMan bin assignment (MapMan store resource 540)
Identifier: 16.1.4.6
Parent bin: RNA processing > pre-RNA splicing > spliceosome-associated non-snRNP factor activities

Genes assigned to this bin (2):
- LOC110621237 (serine/arginine-rich splicing factor RS2Z32)
- LOC110622835 (serine/arginine-rich splicing factor RS2Z33)
